Organism: Hanstruepera neustonica. Proteins placed by automatic annotation (unreviewed entries).

Sub-pathway: UDP-alpha-D-glucuronate from UDP-alpha-D-glucose
Step 1 of 1: UDP-glucose 6-dehydrogenase (EC 1.1.1.22). Genes: C1T31_01125 (A0A2K1E3G0)
  UDP-alpha-D-glucose + 2 NAD(+) + H2O = UDP-alpha-D-glucuronate + 2 NADH + 3 H(+) [RHEA:23596]

Pathway: UDP-alpha-D-glucuronate biosynthesis (nucleotide-sugar biosynthesis) in Hanstruepera neustonica.
